Aromatic Compounds Degradation, B Ketoadipate pathway in Teredinibacter turnerae T7901
Subsystem of EMBL GEMs Teredinibacter turnerae T7901, a genome-scale metabolic model of Teredinibacter turnerae T7901. It holds 5 reactions and 4 genes.
The model file names no subsystems; reactions are grouped by the subsystem or pathway that their identifiers have in BiGG, VMH, KEGG or MetaCyc, so a group may be only a fragment of its pathway.

reaction | equation | compartment | EC | gene rule | PMID
Vanillateoxygen oxidoreductase  demethylating | H+ + NADH + O2 + Vanillate -> Formaldehyde + H2O + NAD+ + 3,4-Dihydroxybenzoate | cytosol | 1.14.13.82 | WP_015820292.1 and WP_015820441.1 | -
Protocatechuate 3 4 dioxygenase | O2 + 3,4-Dihydroxybenzoate -> 2 H+ + Cis,cis-Butadiene-1,2,4-tricarboxylate | cytosol | 1.13.11.3 | - | -
MUCCY kt | H+ + Cis,cis-Butadiene-1,2,4-tricarboxylate -> 4-Carboxymuconolactone | cytosol | 5.5.1.2 | - | -
4CMLCL kt | H+ + 4-Carboxymuconolactone -> CO2 + 5-Oxo-4,5-dihydrofuran-2-acetate | cytosol | 4.1.1.44 | - | -
3-oxoadipate enol-lactone hydrolase | H2O + 5-Oxo-4,5-dihydrofuran-2-acetate -> H+ + 3-Oxoadipate | cytosol | 3.1.1.24 | WP_015816863.1 or WP_015817953.1 | -

Genes: WP_015816863.1, WP_015817953.1, WP_015820292.1, WP_015820441.1